IMP biosynthesis via de novo pathway in Georgenia yuyongxinii

Class: Purine metabolism. Proteins placed by automatic annotation (unreviewed entries).

Sub-pathway: IMP from 5-formamido-1-(5-phospho-D-ribosyl)imidazole-4-carboxamide
Step 1 of 1: IMP cyclohydrolase (EC 3.5.4.10); phosphoribosylaminoimidazolecarboxamide formyltransferase (EC 2.1.2.3). Genes: purH (FJ693_19055, A0A552WKS9)
  IMP + H2O = 5-formamido-1-(5-phospho-D-ribosyl)imidazole-4-carboxamide [RHEA:18445]
  (6R)-10-formyltetrahydrofolate + 5-amino-1-(5-phospho-beta-D-ribosyl)imidazole-4-carboxamide = 5-formamido-1-(5-phospho-D-ribosyl)imidazole-4-carboxamide + (6S)-5,6,7,8-tetrahydrofolate [RHEA:22192]

Sub-pathway: N(1)-(5-phospho-D-ribosyl)glycinamide from 5-phospho-alpha-D-ribose 1-diphosphate
Step 1 of 2: amidophosphoribosyltransferase (EC 2.4.2.14). Genes: purF (FJ693_05265, A0A552WUZ5)
  5-phospho-beta-D-ribosylamine + L-glutamate + diphosphate = 5-phospho-alpha-D-ribose 1-diphosphate + L-glutamine + H2O [RHEA:14905]
Step 2 of 2: phosphoribosylamine--glycine ligase (EC 6.3.4.13). Genes: purD (FJ693_05040, A0A552WUN7)
  5-phospho-beta-D-ribosylamine + glycine + ATP = N(1)-(5-phospho-beta-D-ribosyl)glycinamide + ADP + phosphate + H(+) [RHEA:17453]

Sub-pathway: N(2)-formyl-N(1)-(5-phospho-D-ribosyl)glycinamide from N(1)-(5-phospho-D-ribosyl)glycinamide (10-formyl THF route)
Step 1 of 1: phosphoribosylglycinamide formyltransferase 1 (EC 2.1.2.2). Genes: purN (FJ693_19050, A0A552WK00)
  N(1)-(5-phospho-beta-D-ribosyl)glycinamide + (6R)-10-formyltetrahydrofolate = N(2)-formyl-N(1)-(5-phospho-beta-D-ribosyl)glycinamide + (6S)-5,6,7,8-tetrahydrofolate + H(+) [RHEA:15053]

Sub-pathway: 5-amino-1-(5-phospho-D-ribosyl)imidazole from N(2)-formyl-N(1)-(5-phospho-D-ribosyl)glycinamide
Step 1 of 2: phosphoribosylformylglycinamidine synthase (EC 6.3.5.3). Genes: purS (FJ693_05070, A0A552WUG7), purL (FJ693_05205, A0A552WUR6)
  N(2)-formyl-N(1)-(5-phospho-beta-D-ribosyl)glycinamide + L-glutamine + ATP + H2O = 2-formamido-N(1)-(5-O-phospho-beta-D-ribosyl)acetamidine + L-glutamate + ADP + phosphate + H(+) [RHEA:17129]
Step 1 of 2: phosphoribosylformylglycinamidine synthase (EC 6.3.5.3); glutaminase (EC 3.5.1.2). Genes: purQ (FJ693_05075, A0A552WUG4)
  N(2)-formyl-N(1)-(5-phospho-beta-D-ribosyl)glycinamide + L-glutamine + ATP + H2O = 2-formamido-N(1)-(5-O-phospho-beta-D-ribosyl)acetamidine + L-glutamate + ADP + phosphate + H(+) [RHEA:17129]
  L-glutamine + H2O = L-glutamate + NH4(+) [RHEA:15889]
Step 2 of 2: phosphoribosylformylglycinamidine cyclo-ligase (EC 6.3.3.1). Genes: purM (FJ693_05270, A0A552WUZ7)
  2-formamido-N(1)-(5-O-phospho-beta-D-ribosyl)acetamidine + ATP = 5-amino-1-(5-phospho-beta-D-ribosyl)imidazole + ADP + phosphate + H(+) [RHEA:23032]

Sub-pathway: 5-amino-1-(5-phospho-D-ribosyl)imidazole-4-carboxylate from 5-amino-1-(5-phospho-D-ribosyl)imidazole (N5-CAIR route)
Step 1 of 2: 5-(carboxyamino)imidazole ribonucleotide synthase (EC 6.3.4.18). Genes: purK (FJ693_10875, A0A552WQR4)
  5-amino-1-(5-phospho-beta-D-ribosyl)imidazole + hydrogencarbonate + ATP = 5-carboxyamino-1-(5-phospho-D-ribosyl)imidazole + ADP + phosphate + 2 H(+) [RHEA:19317]
Step 2 of 2: 5-(carboxyamino)imidazole ribonucleotide mutase (EC 5.4.99.18). Genes: purE (FJ693_10885, A0A552WQK5)
  5-carboxyamino-1-(5-phospho-D-ribosyl)imidazole + H(+) = 5-amino-1-(5-phospho-D-ribosyl)imidazole-4-carboxylate [RHEA:13193]

Sub-pathway: 5-amino-1-(5-phospho-D-ribosyl)imidazole-4-carboxamide from 5-amino-1-(5-phospho-D-ribosyl)imidazole-4-carboxylate
Step 1 of 2: phosphoribosylaminoimidazolesuccinocarboxamide synthase (EC 6.3.2.6). Genes: purC (FJ693_05060, A0A552WUG9)
  5-amino-1-(5-phospho-D-ribosyl)imidazole-4-carboxylate + L-aspartate + ATP = (2S)-2-[5-amino-1-(5-phospho-beta-D-ribosyl)imidazole-4-carboxamido]succinate + ADP + phosphate + 2 H(+) [RHEA:22628]

Sub-pathway: formate from 10-formyl-5,6,7,8-tetrahydrofolate
Step 1 of 1: formyltetrahydrofolate deformylase (EC 3.5.1.10). Genes: purU (FJ693_16270, A0A552WLZ6)
  (6R)-10-formyltetrahydrofolate + H2O = (6S)-5,6,7,8-tetrahydrofolate + formate + H(+) [RHEA:19833]
